Pathway: Ascorbate and aldarate metabolism - Symphalangus syndactylus (siamang)
KEGG pathway ssyn00053
Organism: Symphalangus syndactylus (siamang) (Eukaryotes > Animals > Mammals > Primates)
Projected from a reference pathway through KEGG orthologs, so not all of it need apply to this organism.
Class: Metabolism > Carbohydrate metabolism

## Ascorbate biosynthesis, animals, glucose-1P => ascorbate (module M00129, partly present)
1. D-Glucose 1-phosphate => UDP-glucose. UTP + D-Glucose 1-phosphate <=> Diphosphate + UDP-glucose (R00289, EC 2.7.7.9). Catalysed by UTP--glucose-1-phosphate uridylyltransferase: UGP2 (129463088).
2. UDP-glucose => UDP-glucuronate. UDP-glucose + H2O + 2 NAD+ <=> UDP-glucuronate + 2 NADH + 2 H+ (R00286, EC 1.1.1.22). Catalysed by UDPglucose 6-dehydrogenase: UGDH (129464996).
3. UDP-glucuronate <=> beta-D-Glucuronoside. UDP-glucuronate + ROH <=> UDP + beta-D-Glucuronoside (R01383, EC 2.4.1.17). Catalysed by glucuronosyltransferase: 129485660, UGT1A6 (129488607), 129488610, 129488831, 129491740, 129491742, 129491743, 129491744, 129492285, 129492287, 129492288, 129492290, 134731275.
4. beta-D-Glucuronoside => D-Glucuronate. H2O + beta-D-Glucuronoside <=> D-Glucuronate + Alcohol (R01478, EC 3.2.1.31). Catalysed by beta-glucuronidase: 129467508, GUSB (129489815), 129489816, 129490714; klotho: KL (129463868).
5. D-Glucuronate <=> L-Gulonate. L-Gulonate + NADP+ <=> D-Glucuronate + NADPH + H+ (R01481, EC 1.1.1.2). Catalysed by alcohol dehydrogenase (NADP+): AKR1A1 (129469095).
6. L-Gulonate <=> L-Gulono-1,4-lactone. L-Gulono-1,4-lactone + H2O <=> L-Gulonate (R02933, EC 3.1.1.17). Catalysed by gluconolactonase: RGN (129475050).
7. L-Gulono-1,4-lactone => Ascorbate. Reaction R03184 then R00647 or R10053. No gene is listed for this step.

## Further reactions
- myo-Inositol => D-Glucuronate. myo-Inositol + Oxygen <=> D-Glucuronate + H2O (R01184, EC 1.13.99.1). Catalysed by inositol oxygenase: MIOX (129468515).
- L-Galactose => L-Galactono-1,4-lactone. L-Galactose + NAD+ <=> L-Galactono-1,4-lactone + NADH + H+ (R07675, EC 1.1.1.122). Catalysed by D-threo-aldose 1-dehydrogenase: HSD17B14 (129459295).
- UDP-glucuronate => D-Glucuronate. UDP-glucuronate + H2O <=> UDP + D-Glucuronate (R08615, EC 2.4.1.17). Catalysed by glucuronosyltransferase: 129485660, UGT1A6, 129488610, 129488831, 129491740, 129491742, 129491743, 129491744, 129492285, 129492287, 129492288, 129492290, 134731275.
- D-Glucuronolactone <=> D-Glucarate. D-Glucuronolactone + NAD+ + 2 H2O <=> D-Glucarate + NADH + H+ (R02957, EC 1.2.1.3). Catalysed by aldehyde dehydrogenase (NAD+): ALDH2 (129460614), ALDH3A2 (129462227), ALDH1B1 (129490141); aldehyde dehydrogenase family 9 member A1: ALDH9A1 (134733979); aldehyde dehydrogenase family 7 member A1: ALDH7A1 (129493236).
- 2,5-Dioxopentanoate <=> 2-Oxoglutarate. 2,5-Dioxopentanoate + NADP+ + H2O <=> 2-Oxoglutarate + NADPH + H+ (R00264, EC 1.2.1.3). Catalysed by aldehyde dehydrogenase (NAD+): ALDH2, ALDH3A2, ALDH1B1.
